Organism: Candidatus Formimonas warabiya. Proteins placed by automatic annotation (unreviewed entries).

Member: UDP-glucose 4-epimerase (EC 5.1.3.2). Genes: DCMF_06555 (A0A3G1KPT3)
  UDP-alpha-D-glucose = UDP-alpha-D-galactose [RHEA:22168]

Pathway: galactose metabolism (carbohydrate metabolism) in Candidatus Formimonas warabiya.
